Novobiocin biosynthesis in Thermococcus sp. AM4
Subsystem of Path2Models BMID000000141656, a genome-scale metabolic model of Thermococcus sp. AM4. It holds 1 reaction and 3 genes.
The model assigns no subsystems; reactions are grouped by the KEGG pathway of their KEGG reaction, so a group may be only a fragment of its pathway. Arrows are two-way because the pipeline did not curate directions.

reaction | equation | compartment | EC | gene rule | PMID
L-tyrosine:2-oxoglutarate aminotransferase | 2-oxoglutarate + L-tyrosine zwitterion ⇌ 3-(4-hydroxyphenyl)pyruvate + L-glutamate | intracellular | 2.6.1.1, 2.6.1.5, 2.6.1.57, 2.6.1.9 | TAM4_RS06250 [TAM4_36] or hisC [TAM4_1525] or TAM4_RS10815 [TAM4_983] | -

Genes: TAM4_RS06250, hisC, TAM4_RS10815